Cellular respiration > oxidative phosphorylation > ATP synthase complex > membrane MF0 subcomplex > subunit d
Pisum sativum, MapMan bin assignment (PLAZA 5.0)

Identifier: 2.4.6.1.4
Parent bin: Cellular respiration > oxidative phosphorylation > ATP synthase complex > membrane MF0 subcomplex

Genes assigned to this bin (1):
- Psat6g185760
